# Protein translocation > chloroplast > inner envelope TIC translocation system > AAA-ATPase motor complex > FtsH12-FtsHi subcomplex > component FtsHi

Organism: Trochodendron aralioides
Source: MapMan bin assignment (PLAZA 5.0)

Genes assigned to this bin (3):
- TAR374G1626
- TAR624G1089
- TAR625G0260

Identifier: 23.1.3.4.1.2
Parent bin: Protein translocation > chloroplast > inner envelope TIC translocation system > AAA-ATPase motor complex > FtsH12-FtsHi subcomplex
